A KEGG organism pathway
Organism: Thermospira aquatica (Prokaryotes > Bacteria > Spirochaetota > Thermospira)
The steps and any description are KEGG's general ones. This genome's genes are matched to them by orthology.
Only part of this genome's gene assignments is listed here.

## Reactions
  3-Amino-2-oxopropyl phosphate => Pyridoxine phosphate. 3-Amino-2-oxopropyl phosphate + 1-Deoxy-D-xylulose 5-phosphate <=> Pyridoxine phosphate + Orthophosphate + 2 H2O (R05838, EC 2.6.99.2). Catalysed by pyridoxine 5-phosphate synthase: pdxJ (KDW03_01125).
  O-Phospho-4-hydroxy-L-threonine => 4-Hydroxy-L-threonine. O-Phospho-4-hydroxy-L-threonine + H2O <=> 4-Hydroxy-L-threonine + Orthophosphate (R05086, EC 4.2.3.1). Catalysed by threonine synthase: KDW03_08730.

The pathway described above: Vitamin B6 metabolism - Thermospira aquatica
KEGG pathway taqu00750
Class: Metabolism > Metabolism of cofactors and vitamins
